# Lipid metabolism > lipid degradation > phospholipase activities > phospholipase A1 activities > phospholipase A1 (PC-PLA1)

Organism: Erigeron canadensis
Source: MapMan bin assignment (PLAZA 5.0)

Genes assigned to this bin (15):
ECA233G1130, ECA233G2024, ECA233G2784, ECA233G5317, ECA233G5437, ECA234G0079, ECA236G2392, ECA236G3443, ECA240G0761, ECA240G1565, ECA240G2337, ECA240G4734, ECA247G0822, ECA248G1641, ECA248G2856

Identifier: 5.7.2.1.1
Parent bin: Lipid metabolism > lipid degradation > phospholipase activities > phospholipase A1 activities
